A KEGG organism pathway
Organism: Cellvibrio sp. PSBB006 (Prokaryotes > Bacteria > other Gammaproteobacteria > Cellvibrio)
Genes are placed on KEGG's reference pathway by orthology. The organism may not use every step.

Genes:
CBR65_02920: DNA polymerase III subunit epsilon [K02342; EC 2.7.7.7]
CBR65_16570: hypothetical protein [K02342; EC 2.7.7.7]
CBR65_18560: DNA polymerase III subunit epsilon [K02342; EC 2.7.7.7]
CBR65_07760: DNA polymerase III subunit alpha [K02337; EC 2.7.7.7]
CBR65_06570: DNA polymerase III subunit gamma/tau [K02343; EC 2.7.7.7]
CBR65_02305: DNA polymerase III subunit delta' [K02341; EC 2.7.7.7]
CBR65_09515: DNA polymerase III subunit delta [K02340; EC 2.7.7.7]
CBR65_05720: DNA polymerase III subunit chi [K02339; EC 2.7.7.7]
CBR65_13845: DNA polymerase III subunit beta [K02338; EC 2.7.7.7]
CBR65_10045: replicative DNA helicase [K02314; EC 5.6.2.3]
CBR65_18900: DNA primase [K02316; EC 2.7.7.101]
CBR65_08955: single-stranded DNA-binding protein [K03111]
CBR65_02915: ribonuclease HI [K03469; EC 3.1.26.4]
CBR65_07765: ribonuclease HII [K03470; EC 3.1.26.4]
CBR65_13215: DNA polymerase I [K02335; EC 2.7.7.7]
ligA (CBR65_04280): DNA ligase (NAD(+)) LigA [K01972; EC 6.5.1.2]

This pathway is DNA replication - Cellvibrio sp. PSBB006.
KEGG pathway cell03030
Class: Genetic Information Processing > Replication and repair
